Monobactam biosynthesis - Turicibacter sp. H121
KEGG pathway tur00261
Organism: Turicibacter sp. H121 (Prokaryotes > Bacteria > other Bacillota > Turicibacter)
Projected from a reference pathway through KEGG orthologs, so not all of it need apply to this organism.
Class: Metabolism > Biosynthesis of other secondary metabolites

Monobactams are beta-lactam antibiotics containing a monocyclic beta-lactam nucleus, which is structurally different from penicillin and cephalosporin core structures with another fused ring. This diagram shows biosynthesis of nocardicin A, a naturally occurring monobactam, via the pentapeptide formed by condensation of L-4-hydroxyphenylglycine (L-pHPG), L-arginine and L-serine. Other naturally occurring monobactams are also shown but the biosynthetic pathway is not yet fully characterized. Sulfazecin and other 3-aminomonobactamic acid derivatives are derived from serine or threonine, and tabtoxinine-beta-lactam is a phytotoxin. Aztreonam, a synthetic monobactam originally isolated as SQ 26,180 from Chromobacterium violaceum, is the first clinically used monobactam.

Reactions
L-Aspartate => 4-Phospho-L-aspartate. ATP + L-Aspartate <=> ADP + 4-Phospho-L-aspartate (R00480, EC 2.7.2.4). Catalysed by aspartate kinase: AT726_00295, AT726_08315.
Pyruvate + L-Aspartate 4-semialdehyde => (2S,4S)-4-Hydroxy-2,3,4,5-tetrahydrodipicolinate. L-Aspartate 4-semialdehyde + Pyruvate <=> (2S,4S)-4-Hydroxy-2,3,4,5-tetrahydrodipicolinate + H2O (R10147, EC 4.3.3.7). Catalysed by 4-hydroxy-tetrahydrodipicolinate synthase: AT726_00290, AT726_08330.
(2S,4S)-4-Hydroxy-2,3,4,5-tetrahydrodipicolinate => 2,3,4,5-Tetrahydrodipicolinate. 2,3,4,5-Tetrahydrodipicolinate + NAD+ + H2O <=> (2S,4S)-4-Hydroxy-2,3,4,5-tetrahydrodipicolinate + NADH + H+ (R04198, EC 1.17.1.8). Catalysed by 4-hydroxy-tetrahydrodipicolinate reductase: AT726_08335, AT726_09575.
(2S,4S)-4-Hydroxy-2,3,4,5-tetrahydrodipicolinate => 2,3,4,5-Tetrahydrodipicolinate. 2,3,4,5-Tetrahydrodipicolinate + NADP+ + H2O <=> (2S,4S)-4-Hydroxy-2,3,4,5-tetrahydrodipicolinate + NADPH + H+ (R04199, EC 1.17.1.8). Catalysed by 4-hydroxy-tetrahydrodipicolinate reductase: AT726_08335, AT726_09575.

Other genes on the map
AT726_00300: aspartate-semialdehyde dehydrogenase [K00133; EC 1.2.1.11]
AT726_08325: aspartate-semialdehyde dehydrogenase [K00133; EC 1.2.1.11]
